Glycosylphosphatidylinositol-anchor biosynthesis in Circaetus pectoralis

Class: Glycolipid biosynthesis. Proteins placed by automatic annotation (unreviewed entries).

Member: phosphatidylinositol N-acetylglucosaminyltransferase (EC 2.4.1.198). Genes: Piga (CIRPEC_R02311, A0A7L3ZIK8)
  a 1,2-diacyl-sn-glycero-3-phospho-(1D-myo-inositol) + UDP-N-acetyl-alpha-D-glucosamine = a 6-(N-acetyl-alpha-D-glucosaminyl)-1-(1,2-diacyl-sn-glycero-3-phospho)-1D-myo-inositol + UDP + H(+) [RHEA:14789]
Other members. Genes: Pigh (CIRPEC_R01645, A0A7L3ZFQ3), Pigk (CIRPEC_R05260, A0A7L3ZS53), Pigp (CIRPEC_R10966, A0A7L3ZSD7), Pigc (CIRPEC_R12722, A0A7L3ZX23), Pigg (CIRPEC_R05247, A0A7L4A0C0), Pigo (CIRPEC_R08627, A0A7L4A0Y2), Pigl (CIRPEC_R06468, A0A7L4A1Y1), Pigx (CIRPEC_R04805, A0A7L4A532), Pigu (CIRPEC_R05605, A0A7L4A826), Pigw (CIRPEC_R01145, A0A7L4A964), Pigm (CIRPEC_R07507, A0A7L4AAA1), Pigf (CIRPEC_R06046, A0A7L4ACU3), Pigs (CIRPEC_R05211, A0A7L4ADB6), Pigv (CIRPEC_R04095, A0A7L4AEZ5)
